Starch and sucrose metabolism - Methanomethylophilus alvi
KEGG pathway max00500
Organism: Methanomethylophilus alvi (Prokaryotes > Archaea > Thermoplasmatota > Methanomethylophilus)
Derived from the reference map by orthology, which does not show that the pathway is active here.
Class: Metabolism > Carbohydrate metabolism

Reactions
D-Glucose 1-phosphate <=> D-Glucose 6-phosphate (R08639, EC 5.4.2.2). Catalysed by phosphomannomutase / phosphoglucomutase: MMALV_02250.
D-Glucose 6-phosphate <=> D-Fructose 6-phosphate (R00771, EC 5.3.1.9). Catalysed by glucose/mannose-6-phosphate isomerase: MMALV_01010, MMALV_05310.
